EMBL GEMs Sulfobacillus thermosulfidooxidans DSM 9293: Lipopolysaccharide Biosynthesis / Recycling
Organism: Sulfobacillus thermosulfidooxidans DSM 9293
4 reactions.
The model file names no subsystems; reactions are grouped by the subsystem or pathway that their identifiers have in BiGG, VMH, KEGG or MetaCyc, so a group may be only a fragment of its pathway.

1. Galactosyltransferase LPS O antigen biosynthesis
   Undecaprenyl phosphate + UDPgalactose => UMP + Undecaprenyl-diphosphate-galactose  (cytosol)

2. Rhamnosyl transferase LPS O antigen biosynthesis
   DTDP-L-rhamnose + Undecaprenyl-diphosphate-galactose => DTDP + H+ + Undecaprenyl-diphosphate-galactose-rhamnose  (cytosol)

3. Mannosyl transferase LPS O antigen biosynthesis
   GDP-D-mannose + Undecaprenyl-diphosphate-galactose-rhamnose => GDP + H+ + Undecaprenyl-diphosphate-galactose-rhamnose-mannose  (cytosol)

4. Abequosyl transferase LPS O antigen biosynthesis
   Undecaprenyl-diphosphate-galactose-rhamnose-mannose + CDP-abequose => CDP + H+ + Undecaprenyl diphosphate galactose-rhamnose-mannose-abequose  (cytosol)